Organism: Beta vulgaris
Source: MapMan bin assignment (PLAZA 5.0)

Genes assigned to this bin (1):
- EL10Ac5g11113

MapMan bin: Cell cycle organisation > DNA replication > preinitiation > MCM replicative DNA helicase complex > associated component BICE1
Identifier: 13.2.1.2.8
Parent bin: Cell cycle organisation > DNA replication > preinitiation > MCM replicative DNA helicase complex
